Organism: Mangrovibacillus cuniculi. Proteins placed by automatic annotation (unreviewed entries).

Member: glycine hydroxymethyltransferase (EC 2.1.2.1). Genes: glyA (G8O30_12475, A0A7S8CDD1)
  (6R)-5,10-methylene-5,6,7,8-tetrahydrofolate + glycine + H2O = (6S)-5,6,7,8-tetrahydrofolate + L-serine [RHEA:15481]
Member: formate--tetrahydrofolate ligase (EC 6.3.4.3). Genes: fhs (G8O30_06480, A0A7S8CB71)
  (6S)-5,6,7,8-tetrahydrofolate + formate + ATP = (6R)-10-formyltetrahydrofolate + ADP + phosphate [RHEA:20221]
Member: methylenetetrahydrofolate dehydrogenase (NADP(+)) (EC 1.5.1.5); methenyltetrahydrofolate cyclohydrolase (EC 3.5.4.9). Genes: folD (G8O30_07535, A0A7S8HFH0)
  (6R)-5,10-methylene-5,6,7,8-tetrahydrofolate + NADP(+) = (6R)-5,10-methenyltetrahydrofolate + NADPH [RHEA:22812]
  (6R)-5,10-methenyltetrahydrofolate + H2O = (6R)-10-formyltetrahydrofolate + H(+) [RHEA:23700]

Pathway: tetrahydrofolate interconversion (one-carbon metabolism) in Mangrovibacillus cuniculi.
